AGORA2 Bradyrhizobium japonicum E109: Naphthalene degradation
Organism: Bradyrhizobium japonicum E109
3 reactions and 6 genes.

reaction | equation | compartment | EC | gene rule | PMID
HSNOOX: salicylate,NADH:oxygen oxidoreductase | 4-Hydroxymethylsalicylate + 2 H+ + NADH + O2 → 4-Hydroxymethylcatechol + CO2 + H2O + NAD+ | cytosol | 1.14.13.1 | Bradyrhizobium_japonicum_E109__.RAST.CDS.9162 or Bradyrhizobium_japonicum_E109__.RAST.CDS.285 or Bradyrhizobium_japonicum_E109__.RAST.CDS.7867 or Bradyrhizobium_japonicum_E109__.RAST.CDS.9163 or Bradyrhizobium_japonicum_E109__.RAST.CDS.4358 or Bradyrhizobium_japonicum_E109__.RAST.CDS.4956 | -
MCREAOOX: salicylate,NADH:oxygen oxidoreductase | 2 H+ + m-Cresotic acid + NADH + O2 → 4-Methylcatechol + CO2 + H2O + NAD+ | cytosol | 1.14.13.1 | Bradyrhizobium_japonicum_E109__.RAST.CDS.9163 or Bradyrhizobium_japonicum_E109__.RAST.CDS.7867 or Bradyrhizobium_japonicum_E109__.RAST.CDS.9162 or Bradyrhizobium_japonicum_E109__.RAST.CDS.285 or Bradyrhizobium_japonicum_E109__.RAST.CDS.4358 or Bradyrhizobium_japonicum_E109__.RAST.CDS.4956 | -
SNOOX: salicylate,NADH:oxygen oxidoreductase | 3-Methylsalicylate + 2 H+ + NADH + O2 → 3-Methylcatechol + CO2 + H2O + NAD+ | cytosol | 1.14.13.1 | Bradyrhizobium_japonicum_E109__.RAST.CDS.9162 or Bradyrhizobium_japonicum_E109__.RAST.CDS.285 or Bradyrhizobium_japonicum_E109__.RAST.CDS.7867 or Bradyrhizobium_japonicum_E109__.RAST.CDS.9163 or Bradyrhizobium_japonicum_E109__.RAST.CDS.4956 or Bradyrhizobium_japonicum_E109__.RAST.CDS.4358 | -

Genes: Bradyrhizobium_japonicum_E109__.RAST.CDS.9162, Bradyrhizobium_japonicum_E109__.RAST.CDS.285, Bradyrhizobium_japonicum_E109__.RAST.CDS.7867, Bradyrhizobium_japonicum_E109__.RAST.CDS.9163, Bradyrhizobium_japonicum_E109__.RAST.CDS.4358, Bradyrhizobium_japonicum_E109__.RAST.CDS.4956